Organism: Pisum sativum
Source: MapMan bin assignment (PLAZA 5.0)

Regulatory nucleoporin (2):
Psat5g067160, Psat7g052040

MapMan bin: Multi-process regulation > Programmed Cell Death (PCD) system > CPR5-CKI signalling pathway
Identifier: 27.2.9
Parent bin: Multi-process regulation > Programmed Cell Death (PCD) system
Child terms with annotated genes: Multi-process regulation > Programmed Cell Death (PCD) system > CPR5-CKI signalling pathway > regulatory nucleoporin (CPR5) (2)
